2-deoxy-D-ribose 1-phosphate degradation in Cohnella pontilimi

Class: Carbohydrate degradation. Proteins placed by automatic annotation (unreviewed entries).

Sub-pathway: D-glyceraldehyde 3-phosphate and acetaldehyde from 2-deoxy-alpha-D-ribose 1-phosphate
Step 2 of 2: deoxyribose-phosphate aldolase (EC 4.1.2.4). Genes: deoC (E5161_13350, A0A4U0FB44)
  2-deoxy-D-ribose 5-phosphate = D-glyceraldehyde 3-phosphate + acetaldehyde [RHEA:12821]
